L-threonine biosynthesis in Candidatus Hoaglandella endobia

Class: Amino-acid biosynthesis. Proteins placed by automatic annotation (unreviewed entries).

Sub-pathway: L-threonine from L-aspartate
Step 2 of 5: aspartate-semialdehyde dehydrogenase (EC 1.2.1.11). Genes: asd (TPER_HE00183, A0A143WW29)
  L-aspartate 4-semialdehyde + phosphate + NADP(+) = 4-phospho-L-aspartate + NADPH + H(+) [RHEA:24284]
Step 4 of 5: homoserine kinase (EC 2.7.1.39). Genes: thrB (TPER_HE00417, A0A143WU97)
  L-homoserine + ATP = O-phospho-L-homoserine + ADP + H(+) [RHEA:13985]
Step 5 of 5: threonine synthase (EC 4.2.3.1). Genes: thrC (TPER_HE00416, A0A143WUN8)
  O-phospho-L-homoserine + H2O = L-threonine + phosphate [RHEA:10840]
